A KEGG organism pathway
Organism: Volvox carteri f. nagariensis (Eukaryotes > Plants > Green algae > Chlorophyceae)
The steps and any description are KEGG's general ones. This genome's genes are matched to them by orthology.

## Reaction sequence 1
1. Acetyl-[acyl-carrier protein] + Malonyl-[acyl-carrier protein] => Acetoacetyl-[acp]. Acetyl-[acyl-carrier protein] + Malonyl-[acyl-carrier protein] <=> Acetoacetyl-[acp] + CO2 + Acyl-carrier protein (R04355, EC 2.3.1.179). Catalysed by 3-oxoacyl-[acyl-carrier-protein] synthase II: VOLCADRAFT_101657, VOLCADRAFT_104947, VOLCADRAFT_83790.
2. Acetoacetyl-[acp] <=> (3R)-3-Hydroxybutanoyl-[acyl-carrier protein]. (3R)-3-Hydroxybutanoyl-[acyl-carrier protein] + NADP+ <=> Acetoacetyl-[acp] + NADPH + H+ (R04533, EC 1.1.1.100). Catalysed by 3-oxoacyl-[acyl-carrier protein] reductase: VOLCADRAFT_60269, VOLCADRAFT_79385.
3. (3R)-3-Hydroxybutanoyl-[acyl-carrier protein] <=> But-2-enoyl-[acyl-carrier protein]. (3R)-3-Hydroxybutanoyl-[acyl-carrier protein] <=> But-2-enoyl-[acyl-carrier protein] + H2O (R04428, EC 4.2.1.59). Catalysed by 3-hydroxyacyl-[acyl-carrier-protein] dehydratase: VOLCADRAFT_74622.
4. But-2-enoyl-[acyl-carrier protein] <=> Butyryl-[acp]. Butyryl-[acp] + NAD+ <=> But-2-enoyl-[acyl-carrier protein] + NADH + H+ (R04429, EC 1.3.1.9). Catalysed by enoyl-[acyl-carrier protein] reductase I: VOLCADRAFT_83516. Alternatively: Butyryl-[acp] + NADP+ <=> But-2-enoyl-[acyl-carrier protein] + NADPH + H+ (R04430, EC 1.3.1.10). Catalysed by enoyl-[acyl-carrier protein] reductase I: VOLCADRAFT_83516.
5. Butyryl-[acp] + Malonyl-[acyl-carrier protein] => 3-Oxohexanoyl-[acp]. Butyryl-[acp] + Malonyl-[acyl-carrier protein] <=> 3-Oxohexanoyl-[acp] + CO2 + Acyl-carrier protein (R04952, EC 2.3.1.179). Catalysed by 3-oxoacyl-[acyl-carrier-protein] synthase II: VOLCADRAFT_101657, VOLCADRAFT_104947, VOLCADRAFT_83790.
6. 3-Oxohexanoyl-[acp] <=> (3R)-3-Hydroxyhexanoyl-[acyl-carrier protein]. (3R)-3-Hydroxyhexanoyl-[acyl-carrier protein] + NADP+ <=> 3-Oxohexanoyl-[acp] + NADPH + H+ (R04953, EC 1.1.1.100). Catalysed by 3-oxoacyl-[acyl-carrier protein] reductase: VOLCADRAFT_60269, VOLCADRAFT_79385.
7. (3R)-3-Hydroxyhexanoyl-[acyl-carrier protein] <=> trans-Hex-2-enoyl-[acp]. (3R)-3-Hydroxyhexanoyl-[acyl-carrier protein] <=> trans-Hex-2-enoyl-[acp] + H2O (R04954, EC 4.2.1.59). Catalysed by 3-hydroxyacyl-[acyl-carrier-protein] dehydratase: VOLCADRAFT_74622.
8. trans-Hex-2-enoyl-[acp] <=> Hexanoyl-[acp]. Hexanoyl-[acp] + NAD+ <=> trans-Hex-2-enoyl-[acp] + NADH + H+ (R04955, EC 1.3.1.9). Catalysed by enoyl-[acyl-carrier protein] reductase I: VOLCADRAFT_83516. Alternatively: Hexanoyl-[acp] + NADP+ <=> trans-Hex-2-enoyl-[acp] + NADPH + H+ (R04956, EC 1.3.1.10). Catalysed by enoyl-[acyl-carrier protein] reductase I: VOLCADRAFT_83516.
9. Hexanoyl-[acp] + Malonyl-[acyl-carrier protein] => 3-Oxooctanoyl-[acp]. Hexanoyl-[acp] + Malonyl-[acyl-carrier protein] <=> 3-Oxooctanoyl-[acp] + CO2 + Acyl-carrier protein (R04957, EC 2.3.1.179). Catalysed by 3-oxoacyl-[acyl-carrier-protein] synthase II: VOLCADRAFT_101657, VOLCADRAFT_104947, VOLCADRAFT_83790.
10. 3-Oxooctanoyl-[acp] <=> (3R)-3-Hydroxyoctanoyl-[acyl-carrier protein]. (3R)-3-Hydroxyoctanoyl-[acyl-carrier protein] + NADP+ <=> 3-Oxooctanoyl-[acp] + NADPH + H+ (R04536, EC 1.1.1.100). Catalysed by 3-oxoacyl-[acyl-carrier protein] reductase: VOLCADRAFT_60269, VOLCADRAFT_79385.
11. (3R)-3-Hydroxyoctanoyl-[acyl-carrier protein] <=> trans-Oct-2-enoyl-[acp]. (3R)-3-Hydroxyoctanoyl-[acyl-carrier protein] <=> trans-Oct-2-enoyl-[acp] + H2O (R04537, EC 4.2.1.59). Catalysed by 3-hydroxyacyl-[acyl-carrier-protein] dehydratase: VOLCADRAFT_74622.
12. trans-Oct-2-enoyl-[acp] <=> Octanoyl-[acp]. Octanoyl-[acp] + NAD+ <=> trans-Oct-2-enoyl-[acp] + NADH + H+ (R04958, EC 1.3.1.9). Catalysed by enoyl-[acyl-carrier protein] reductase I: VOLCADRAFT_83516. Alternatively: Octanoyl-[acp] + NADP+ <=> trans-Oct-2-enoyl-[acp] + NADPH + H+ (R04959, EC 1.3.1.10). Catalysed by enoyl-[acyl-carrier protein] reductase I: VOLCADRAFT_83516.
13. Octanoyl-[acp] + Malonyl-[acyl-carrier protein] => 3-Oxodecanoyl-[acp]. Octanoyl-[acp] + Malonyl-[acyl-carrier protein] <=> 3-Oxodecanoyl-[acp] + CO2 + Acyl-carrier protein (R04960, EC 2.3.1.179). Catalysed by 3-oxoacyl-[acyl-carrier-protein] synthase II: VOLCADRAFT_101657, VOLCADRAFT_104947, VOLCADRAFT_83790.
14. 3-Oxodecanoyl-[acp] <=> (3R)-3-Hydroxydecanoyl-[acyl-carrier protein]. (3R)-3-Hydroxydecanoyl-[acyl-carrier protein] + NADP+ <=> 3-Oxodecanoyl-[acp] + NADPH (R04534, EC 1.1.1.100). Catalysed by 3-oxoacyl-[acyl-carrier protein] reductase: VOLCADRAFT_60269, VOLCADRAFT_79385.
15. (3R)-3-Hydroxydecanoyl-[acyl-carrier protein] <=> trans-Dec-2-enoyl-[acp]. (3R)-3-Hydroxydecanoyl-[acyl-carrier protein] <=> trans-Dec-2-enoyl-[acp] + H2O (R04535, EC 4.2.1.59). Catalysed by 3-hydroxyacyl-[acyl-carrier-protein] dehydratase: VOLCADRAFT_74622.
16. trans-Dec-2-enoyl-[acp] <=> Decanoyl-[acp]. Decanoyl-[acp] + NAD+ <=> trans-Dec-2-enoyl-[acp] + NADH + H+ (R04961, EC 1.3.1.9). Catalysed by enoyl-[acyl-carrier protein] reductase I: VOLCADRAFT_83516. Alternatively: Decanoyl-[acp] + NADP+ <=> trans-Dec-2-enoyl-[acp] + NADPH + H+ (R04962, EC 1.3.1.10). Catalysed by enoyl-[acyl-carrier protein] reductase I: VOLCADRAFT_83516.
17. Decanoyl-[acp] + Malonyl-[acyl-carrier protein] => 3-Oxododecanoyl-[acp]. Decanoyl-[acp] + Malonyl-[acyl-carrier protein] <=> 3-Oxododecanoyl-[acp] + CO2 + Acyl-carrier protein (R04963, EC 2.3.1.179). Catalysed by 3-oxoacyl-[acyl-carrier-protein] synthase II: VOLCADRAFT_101657, VOLCADRAFT_104947, VOLCADRAFT_83790.
18. 3-Oxododecanoyl-[acp] <=> (3R)-3-Hydroxydodecanoyl-[acyl-carrier protein]. (3R)-3-Hydroxydodecanoyl-[acyl-carrier protein] + NADP+ <=> 3-Oxododecanoyl-[acp] + NADPH + H+ (R04964, EC 1.1.1.100). Catalysed by 3-oxoacyl-[acyl-carrier protein] reductase: VOLCADRAFT_60269, VOLCADRAFT_79385.
19. (3R)-3-Hydroxydodecanoyl-[acyl-carrier protein] <=> trans-Dodec-2-enoyl-[acp]. (3R)-3-Hydroxydodecanoyl-[acyl-carrier protein] <=> trans-Dodec-2-enoyl-[acp] + H2O (R04965, EC 4.2.1.59). Catalysed by 3-hydroxyacyl-[acyl-carrier-protein] dehydratase: VOLCADRAFT_74622.
20. trans-Dodec-2-enoyl-[acp] <=> Dodecanoyl-[acyl-carrier protein]. Dodecanoyl-[acyl-carrier protein] + NAD+ <=> trans-Dodec-2-enoyl-[acp] + NADH + H+ (R04724, EC 1.3.1.9). Catalysed by enoyl-[acyl-carrier protein] reductase I: VOLCADRAFT_83516. Alternatively: Dodecanoyl-[acyl-carrier protein] + NADP+ <=> trans-Dodec-2-enoyl-[acp] + NADPH + H+ (R04725, EC 1.3.1.10). Catalysed by enoyl-[acyl-carrier protein] reductase I: VOLCADRAFT_83516.
21. Dodecanoyl-[acyl-carrier protein] + Malonyl-[acyl-carrier protein] => 3-Oxotetradecanoyl-[acp]. Dodecanoyl-[acyl-carrier protein] + Malonyl-[acyl-carrier protein] <=> 3-Oxotetradecanoyl-[acp] + CO2 + Acyl-carrier protein (R04726, EC 2.3.1.179). Catalysed by 3-oxoacyl-[acyl-carrier-protein] synthase II: VOLCADRAFT_101657, VOLCADRAFT_104947, VOLCADRAFT_83790.
22. 3-Oxotetradecanoyl-[acp] <=> (3R)-3-Hydroxytetradecanoyl-[acyl-carrier protein]. (3R)-3-Hydroxytetradecanoyl-[acyl-carrier protein] + NADP+ <=> 3-Oxotetradecanoyl-[acp] + NADPH + H+ (R04566, EC 1.1.1.100). Catalysed by 3-oxoacyl-[acyl-carrier protein] reductase: VOLCADRAFT_60269, VOLCADRAFT_79385.
23. (3R)-3-Hydroxytetradecanoyl-[acyl-carrier protein] <=> trans-Tetradec-2-enoyl-[acp]. (3R)-3-Hydroxytetradecanoyl-[acyl-carrier protein] <=> trans-Tetradec-2-enoyl-[acp] + H2O (R04568, EC 4.2.1.59). Catalysed by 3-hydroxyacyl-[acyl-carrier-protein] dehydratase: VOLCADRAFT_74622.
24. trans-Tetradec-2-enoyl-[acp] <=> Tetradecanoyl-[acp]. Tetradecanoyl-[acp] + NAD+ <=> trans-Tetradec-2-enoyl-[acp] + NADH + H+ (R04966, EC 1.3.1.9). Catalysed by enoyl-[acyl-carrier protein] reductase I: VOLCADRAFT_83516. Alternatively: Tetradecanoyl-[acp] + NADP+ <=> trans-Tetradec-2-enoyl-[acp] + NADPH + H+ (R04967, EC 1.3.1.10). Catalysed by enoyl-[acyl-carrier protein] reductase I: VOLCADRAFT_83516.
25. Tetradecanoyl-[acp] + Malonyl-[acyl-carrier protein] => 3-Oxohexadecanoyl-[acp]. Tetradecanoyl-[acp] + Malonyl-[acyl-carrier protein] <=> 3-Oxohexadecanoyl-[acp] + CO2 + Acyl-carrier protein (R04968, EC 2.3.1.179). Catalysed by 3-oxoacyl-[acyl-carrier-protein] synthase II: VOLCADRAFT_101657, VOLCADRAFT_104947, VOLCADRAFT_83790.
26. 3-Oxohexadecanoyl-[acp] <=> (3R)-3-Hydroxypalmitoyl-[acyl-carrier protein]. (3R)-3-Hydroxypalmitoyl-[acyl-carrier protein] + NADP+ <=> 3-Oxohexadecanoyl-[acp] + NADPH + H+ (R04543, EC 1.1.1.100). Catalysed by 3-oxoacyl-[acyl-carrier protein] reductase: VOLCADRAFT_60269, VOLCADRAFT_79385.
27. (3R)-3-Hydroxypalmitoyl-[acyl-carrier protein] <=> trans-Hexadec-2-enoyl-[acp]. (3R)-3-Hydroxypalmitoyl-[acyl-carrier protein] <=> trans-Hexadec-2-enoyl-[acp] + H2O (R04544, EC 4.2.1.59). Catalysed by 3-hydroxyacyl-[acyl-carrier-protein] dehydratase: VOLCADRAFT_74622.
28. trans-Hexadec-2-enoyl-[acp] <=> Hexadecanoyl-[acp]. Hexadecanoyl-[acp] + NAD+ <=> trans-Hexadec-2-enoyl-[acp] + NADH + H+ (R04969, EC 1.3.1.9). Catalysed by enoyl-[acyl-carrier protein] reductase I: VOLCADRAFT_83516. Alternatively: Hexadecanoyl-[acp] + NADP+ <=> trans-Hexadec-2-enoyl-[acp] + NADPH + H+ (R04970, EC 1.3.1.10). Catalysed by enoyl-[acyl-carrier protein] reductase I: VOLCADRAFT_83516.

## Reaction sequence 2 (genes listed for only part of it)
1. Acetyl-CoA <=> Malonyl-CoA. ATP + Acetyl-CoA + HCO3- <=> ADP + Orthophosphate + Malonyl-CoA (R00742, EC 6.4.1.2). Catalysed by acetyl-CoA carboxylase, biotin carboxylase subunit: VOLCADRAFT_77540; acetyl-CoA carboxylase carboxyl transferase subunit alpha: VOLCADRAFT_120546; acetyl-CoA carboxylase carboxyl transferase subunit beta: VOLCADRAFT_82311; acetyl-CoA carboxylase biotin carboxyl carrier protein: VOLCADRAFT_81953; acetyl-CoA carboxylase / biotin carboxylase 1: VOLCADRAFT_106840.
2. Malonyl-CoA => Malonyl-[acyl-carrier protein]. Malonyl-CoA + Acyl-carrier protein <=> CoA + Malonyl-[acyl-carrier protein] (R01626, EC 2.3.1.39). Catalysed by [acyl-carrier-protein] S-malonyltransferase: VOLCADRAFT_104457.
3. From the substrate of step 1: Acetyl-CoA => Acetyl-[acyl-carrier protein]. Reaction R01624. No gene is listed for this step.
4. Acetyl-[acyl-carrier protein] + Malonyl-[acyl-carrier protein] => Acetoacetyl-[acp]. Reaction R04355 (VOLCADRAFT_101657, VOLCADRAFT_104947, VOLCADRAFT_83790), as in step 1 of reaction sequence 1.
- Alternative to steps 3-4: Acetyl-CoA + Malonyl-[acyl-carrier protein] => Acetoacetyl-[acp]. Acetyl-CoA + Malonyl-[acyl-carrier protein] <=> Acetoacetyl-[acp] + CoA + CO2 (R10707, EC 2.3.1.180). Catalysed by 3-oxoacyl-[acyl-carrier-protein] synthase III: VOLCADRAFT_60981.

## Further reactions
- Hexadecanoic acid => Palmitoyl-CoA. ATP + Hexadecanoic acid + CoA <=> AMP + Palmitoyl-CoA + Diphosphate (R01280, EC 6.2.1.3). Catalysed by long-chain-fatty-acid---CoA ligase: VOLCADRAFT_120723, VOLCADRAFT_40665, VOLCADRAFT_73402, VOLCADRAFT_73622, VOLCADRAFT_79297.
- Acyl-[acyl-carrier protein] + Malonyl-[acyl-carrier protein] => 3-Oxoacyl-[acyl-carrier protein]. Acyl-[acyl-carrier protein] + Malonyl-[acyl-carrier protein] <=> 3-Oxoacyl-[acyl-carrier protein] + CO2 + Acyl-carrier protein (R02768, EC 2.3.1.179). Catalysed by 3-oxoacyl-[acyl-carrier-protein] synthase II: VOLCADRAFT_101657, VOLCADRAFT_104947, VOLCADRAFT_83790.
- 3-Oxoacyl-[acyl-carrier protein] <=> (3R)-3-Hydroxyacyl-[acyl-carrier protein]. (3R)-3-Hydroxyacyl-[acyl-carrier protein] + NADP+ <=> 3-Oxoacyl-[acyl-carrier protein] + NADPH + H+ (R02767, EC 1.1.1.100). Catalysed by 3-oxoacyl-[acyl-carrier protein] reductase: VOLCADRAFT_60269, VOLCADRAFT_79385.
- (3R)-3-Hydroxyacyl-[acyl-carrier protein] <=> trans-2,3-Dehydroacyl-[acyl-carrier protein]. (3R)-3-Hydroxyacyl-[acyl-carrier protein] <=> trans-2,3-Dehydroacyl-[acyl-carrier protein] + H2O (R10208, EC 4.2.1.59). Catalysed by 3-hydroxyacyl-[acyl-carrier-protein] dehydratase: VOLCADRAFT_74622.
- trans-2,3-Dehydroacyl-[acyl-carrier protein] <=> Acyl-[acyl-carrier protein]. Acyl-[acyl-carrier protein] + NAD+ <=> trans-2,3-Dehydroacyl-[acyl-carrier protein] + NADH + H+ (R01403, EC 1.3.1.9). Catalysed by enoyl-[acyl-carrier protein] reductase I: VOLCADRAFT_83516.
- trans-2,3-Dehydroacyl-[acyl-carrier protein] <=> Acyl-[acyl-carrier protein]. Acyl-[acyl-carrier protein] + NADP+ <=> trans-2,3-Dehydroacyl-[acyl-carrier protein] + NADPH + H+ (R01404, EC 1.3.1.10). Catalysed by enoyl-[acyl-carrier protein] reductase I: VOLCADRAFT_83516.
- Hexadecanoyl-[acp] + Malonyl-[acyl-carrier protein] => 3-Oxostearoyl-[acp]. Hexadecanoyl-[acp] + Malonyl-[acyl-carrier protein] <=> 3-Oxostearoyl-[acp] + Acyl-carrier protein + CO2 (R07762, EC 2.3.1.179). Catalysed by 3-oxoacyl-[acyl-carrier-protein] synthase II: VOLCADRAFT_101657, VOLCADRAFT_104947, VOLCADRAFT_83790.
- 3-Oxostearoyl-[acp] <=> (3R)-3-Hydroxyoctadecanoyl-[acyl-carrier protein]. 3-Oxostearoyl-[acp] + NADPH + H+ <=> (3R)-3-Hydroxyoctadecanoyl-[acyl-carrier protein] + NADP+ (R07763, EC 1.1.1.100). Catalysed by 3-oxoacyl-[acyl-carrier protein] reductase: VOLCADRAFT_60269, VOLCADRAFT_79385.
- (3R)-3-Hydroxyoctadecanoyl-[acyl-carrier protein] <=> (2E)-Octadecenoyl-[acp]. (3R)-3-Hydroxyoctadecanoyl-[acyl-carrier protein] <=> (2E)-Octadecenoyl-[acp] + H2O (R07764, EC 2.3.1.-, 4.2.1.-). Catalysed by 3-hydroxyacyl-[acyl-carrier-protein] dehydratase: VOLCADRAFT_74622.
- (2E)-Octadecenoyl-[acp] <=> Octadecanoyl-[acyl-carrier protein]. (2E)-Octadecenoyl-[acp] + NADH + H+ <=> Octadecanoyl-[acyl-carrier protein] + NAD+ (R07765, EC 1.3.1.9). Catalysed by enoyl-[acyl-carrier protein] reductase I: VOLCADRAFT_83516.
- Octadecanoyl-[acyl-carrier protein] => Oleoyl-[acyl-carrier protein]. Octadecanoyl-[acyl-carrier protein] + 2 Reduced ferredoxin + Oxygen + 2 H+ <=> Oleoyl-[acyl-carrier protein] + 2 Oxidized ferredoxin + 2 H2O (R03370, EC 1.14.19.2). Catalysed by acyl-[acyl-carrier protein] desaturase: VOLCADRAFT_109049, VOLCADRAFT_62507.
- Oleoyl-[acyl-carrier protein] => (9Z)-Octadecenoic acid. Oleoyl-[acyl-carrier protein] + H2O <=> Acyl-carrier protein + (9Z)-Octadecenoic acid (R02814, EC 3.1.2.14). Catalysed by fatty acyl-ACP thioesterase A: VOLCADRAFT_32542.
- Octadecanoyl-[acyl-carrier protein] => Octadecanoic acid. Octadecanoyl-[acyl-carrier protein] + H2O <=> Acyl-carrier protein + Octadecanoic acid (R08163, EC 3.1.2.14). Catalysed by fatty acyl-ACP thioesterase A: VOLCADRAFT_32542.
- Hexadecanoyl-[acp] => Hexadecenoyl-[acyl-carrier protein]. Hexadecanoyl-[acp] + 2 Reduced ferredoxin + Oxygen + 2 H+ <=> Hexadecenoyl-[acyl-carrier protein] + 2 Oxidized ferredoxin + 2 H2O (R08161, EC 1.14.19.2). Catalysed by acyl-[acyl-carrier protein] desaturase: VOLCADRAFT_109049, VOLCADRAFT_62507.
- Hexadecenoyl-[acyl-carrier protein] => (9Z)-Hexadecenoic acid. Hexadecenoyl-[acyl-carrier protein] + H2O <=> Acyl-carrier protein + (9Z)-Hexadecenoic acid (R08162, EC 3.1.2.14). Catalysed by fatty acyl-ACP thioesterase A: VOLCADRAFT_32542.
- Long-chain fatty acid => Long-chain acyl-CoA. ATP + Long-chain fatty acid + CoA <=> AMP + Diphosphate + Long-chain acyl-CoA (R00390, EC 6.2.1.3). Catalysed by long-chain-fatty-acid---CoA ligase: VOLCADRAFT_120723, VOLCADRAFT_40665, VOLCADRAFT_73402, VOLCADRAFT_73622, VOLCADRAFT_79297.
- Malonate => Malonyl-CoA. ATP + Malonate + CoA <=> AMP + Diphosphate + Malonyl-CoA (R12300, EC 6.2.1.76, 6.2.1.-). Catalysed by malonyl-CoA/methylmalonyl-CoA synthetase: VOLCADRAFT_104041.
- Long-chain acyl-[acyl-carrier protein] => Long-chain fatty acid. Long-chain acyl-[acyl-carrier protein] + H2O <=> Acyl-carrier protein + Long-chain fatty acid (R12329, EC 3.1.2.14). Catalysed by fatty acyl-ACP thioesterase A: VOLCADRAFT_32542.

## Other genes on the map
- acp1 (VOLCADRAFT_105506): acyl-carrier protein, probably mitochondrial [K03955]

The pathway described above: Fatty acid biosynthesis - Volvox carteri f. nagariensis
KEGG pathway vcn00061
Class: Metabolism > Lipid metabolism

## Modules complete in this genome
- beta-Oxidation, acyl-CoA synthesis (M00086)
- Fatty acid biosynthesis, initiation (M00082)
- Fatty acid biosynthesis, elongation (M00083)
